Organism: Daucus carota
Source: PlantRegMap
Method: promoter scan with the factor's binding motif, no further support

Genes with the motif in their promoter (154):
DCAR_001120 DCAR_001323 DCAR_001415 DCAR_001426 DCAR_001439 DCAR_001617 DCAR_002010 DCAR_002015 DCAR_002138 DCAR_002202 DCAR_002515 DCAR_002535 DCAR_002548 DCAR_002923 DCAR_003176 DCAR_003587 DCAR_003674 DCAR_004052 DCAR_004053 DCAR_004261 DCAR_004358 DCAR_004876 DCAR_005042 DCAR_005048 DCAR_005056
DCAR_005214 DCAR_005328 DCAR_005343 DCAR_005833 DCAR_006186 DCAR_006376 DCAR_006487 DCAR_007015 DCAR_007102 DCAR_007578 DCAR_007638 DCAR_007794 DCAR_007965 DCAR_008080 DCAR_008214 DCAR_008544 DCAR_008598 DCAR_008698 DCAR_008705 DCAR_009252 DCAR_009317 DCAR_009859 DCAR_009860 DCAR_009903 DCAR_010145
DCAR_010255 DCAR_010505 DCAR_010549 DCAR_010604 DCAR_010721 DCAR_010990 DCAR_011180 DCAR_011487 DCAR_011602 DCAR_011705 DCAR_011743 DCAR_011766 DCAR_011969 DCAR_012028 DCAR_012372 DCAR_012833 DCAR_013012 DCAR_013127 DCAR_014138 DCAR_014337 DCAR_014338 DCAR_015101 DCAR_015267 DCAR_015404 DCAR_015562
DCAR_015850 DCAR_015914 DCAR_015940 DCAR_015976 DCAR_015992 DCAR_016006 DCAR_016233 DCAR_016651 DCAR_017629 DCAR_018605 DCAR_018688 DCAR_019125 DCAR_019375 DCAR_019376 DCAR_019881 DCAR_019925 DCAR_020029 DCAR_020052 DCAR_020340 DCAR_020419 DCAR_020665 DCAR_020701 DCAR_020830 DCAR_021193 DCAR_021258
DCAR_021295 DCAR_021739 DCAR_021940 DCAR_022120 DCAR_022254 DCAR_022733 DCAR_023245 DCAR_023359 DCAR_024005 DCAR_024245 DCAR_024355 DCAR_024602 DCAR_024652 DCAR_025045 DCAR_025370 DCAR_025420 DCAR_025646 DCAR_025712 DCAR_025832 DCAR_026001 DCAR_026016 DCAR_026180 DCAR_026493 DCAR_026580 DCAR_026685
DCAR_026764 DCAR_026847 DCAR_026893 DCAR_027164 DCAR_027206 DCAR_027721 DCAR_027975 DCAR_028150 DCAR_028247 DCAR_028372 DCAR_028418 DCAR_028615 DCAR_028712 DCAR_028989 DCAR_029026 DCAR_029227 DCAR_029739 DCAR_030219 DCAR_030261 DCAR_030689 DCAR_030916 DCAR_030994 DCAR_031389 DCAR_031515 DCAR_031635
DCAR_031815 DCAR_032061 DCAR_032264 DCAR_032326

Regulon: DCAR_031176 targets
